# Biosynthesis of unsaturated fatty acids - Acinetobacter schindleri
KEGG pathway asj01040
Organism: Acinetobacter schindleri (Prokaryotes > Bacteria > other Gammaproteobacteria > Acinetobacter)
Projected from a reference pathway through KEGG orthologs, so not all of it need apply to this organism.
Only part of this genome's gene assignments is listed here.
Class: Metabolism > Lipid metabolism

Reactions
  Palmitoyl-CoA => Hexadecanoic acid. Palmitoyl-CoA + H2O <=> CoA + Hexadecanoic acid (R01274, EC 3.1.2.2, 3.1.2.20, 3.1.2.-). Catalysed by acyl-CoA thioesterase I: tesA (AsACE_CH00791); acyl-CoA thioesterase II: tesB (AsACE_CH02514).
